A KEGG organism pathway
Organism: Pseudovibrio brasiliensis (Prokaryotes > Bacteria > Alphaproteobacteria > Pseudovibrio)
Projected from a reference pathway through KEGG orthologs, so not all of it need apply to this organism.
Only part of this genome's gene assignments is listed here.

Reactions
- Selenate => Adenylyl selenate. ATP + Selenate <=> Diphosphate + Adenylyl selenate (R04929, EC 2.7.7.4). Catalysed by sulfate adenylyltransferase subunit 2: cysD (KGB56_10985).

Name of this pathway: Selenocompound metabolism - Pseudovibrio brasiliensis
KEGG pathway pbri00450
Class: Metabolism > Metabolism of other amino acids
